Organism: Ruthenibacterium lactatiformans, genome GCF_900683755.1 (Clostridia); 4 of 8 orthologous groups of one pathway present.

- PdxB, 4-phosphoerythronate dehydrogenase (COG1052; EC 1.1.1.290): E4L75_RS15675 (WP_134109098.1, 321 aa)
- dxs, Deoxyxylulose-5-phosphate synthase (COG1154; EC 2.2.1.7): E4L75_RS11065 (WP_009325717.1, 624 aa)
- pdxA, 4-hydroxy-L-threonine phosphate dehydrogenase PdxA (COG1995; EC 1.1.1.262): E4L75_RS03425 (WP_058722894.1, 355 aa)
- pdxK, Pyridoxal/pyridoxine/pyridoxamine kinase (COG2240; EC 2.7.1.35): E4L75_RS05530 (WP_069971802.1, 292 aa)
Not found in this genome: pdxJ (COG0854), pdxH (COG0259), SNZ1 (COG0214), SNZ2 (COG0311)

Pathway or system: Pyridoxal phosphate biosynthesis.
